AMP biosynthesis via de novo pathway in Streptomyces melanosporofaciens

Class: Purine metabolism. Proteins placed by automatic annotation (unreviewed entries).

Sub-pathway: AMP from IMP
Step 1 of 2: adenylosuccinate synthase (EC 6.3.4.4). Genes: purA (SAMN04490356_3681, A0A1H4RID3)
  IMP + L-aspartate + GTP = N(6)-(1,2-dicarboxyethyl)-AMP + GDP + phosphate + 2 H(+) [RHEA:15753]
Step 2 of 2: adenylosuccinate lyase (EC 4.3.2.2). Genes: SAMN04490356_6577 (A0A1H4XD81)
  N(6)-(1,2-dicarboxyethyl)-AMP = fumarate + AMP [RHEA:16853]
  (2S)-2-[5-amino-1-(5-phospho-beta-D-ribosyl)imidazole-4-carboxamido]succinate = 5-amino-1-(5-phospho-beta-D-ribosyl)imidazole-4-carboxamide + fumarate [RHEA:23920]
